Organism: Caloranaerobacter azorensis DSM 13643. Proteins placed by automatic annotation (unreviewed entries).

Member: tRNA (guanine(46)-N(7))-methyltransferase (EC 2.1.1.33). Genes: trmB (SAMN02745135_01555, A0A1M5USG8)
  guanosine(46) in tRNA + S-adenosyl-L-methionine = N(7)-methylguanosine(46) in tRNA + S-adenosyl-L-homocysteine [RHEA:42708]

Pathway: N(7)-methylguanine-tRNA biosynthesis (trna modification) in Caloranaerobacter azorensis DSM 13643.
